Clade-specific metabolism > Brassicaceae > glucosinolate degradation
Aegilops tauschii, MapMan bin assignment (PLAZA 5.0)

Identifier: 30.1.2
Parent bin: Clade-specific metabolism > Brassicaceae
Child terms with annotated genes: Clade-specific metabolism > Brassicaceae > glucosinolate degradation > nitrilase (2)

Clade-specific metabolism > Brassicaceae > glucosinolate degradation > nitrilase (2):
- AET6Gv20612800
- AET6Gv20612900
